Riboflavin biosynthesis in Tepidibacillus decaturensis

Class: Cofactor biosynthesis. Proteins placed by automatic annotation (unreviewed entries).

Sub-pathway: 2-hydroxy-3-oxobutyl phosphate from D-ribulose 5-phosphate
Step 1 of 1: 3,4-dihydroxy-2-butanone-4-phosphate synthase (EC 4.1.99.12); GTP cyclohydrolase II (EC 3.5.4.25). Genes: ribBA (U473_10270, A0A135L615)
  D-ribulose 5-phosphate = (2S)-2-hydroxy-3-oxobutyl phosphate + formate + H(+) [RHEA:18457]
  GTP + 4 H2O = 2,5-diamino-6-hydroxy-4-(5-phosphoribosylamino)-pyrimidine + formate + 2 phosphate + 3 H(+) [RHEA:23704]

Sub-pathway: 5-amino-6-(D-ribitylamino)uracil from GTP
Step 2 of 4: diaminohydroxyphosphoribosylaminopyrimidine deaminase (EC 3.5.4.26); 5-amino-6-(5-phosphoribosylamino)uracil reductase (EC 1.1.1.193). Genes: U473_10280 (A0A135L5W0)
  2,5-diamino-6-hydroxy-4-(5-phosphoribosylamino)-pyrimidine + H2O + H(+) = 5-amino-6-(5-phospho-D-ribosylamino)uracil + NH4(+) [RHEA:21868]
  5-amino-6-(5-phospho-D-ribitylamino)uracil + NADP(+) = 5-amino-6-(5-phospho-D-ribosylamino)uracil + NADPH + H(+) [RHEA:17845]

Sub-pathway: riboflavin from 2-hydroxy-3-oxobutyl phosphate and 5-amino-6-(D-ribitylamino)uracil
Step 1 of 2: 6,7-dimethyl-8-ribityllumazine synthase (EC 2.5.1.78). Genes: ribH (U473_10265, A0A135L5S0)
  (2S)-2-hydroxy-3-oxobutyl phosphate + 5-amino-6-(D-ribitylamino)uracil = 6,7-dimethyl-8-(1-D-ribityl)lumazine + phosphate + 2 H2O + H(+) [RHEA:26152]
